N(7)-methylguanine-tRNA biosynthesis in Mollisia scopiformis

Class: tRNA modification. Proteins placed by automatic annotation (unreviewed entries).

Member: tRNA (guanine(46)-N(7))-methyltransferase (EC 2.1.1.33). Genes: TRM8 (LY89DRAFT_610801, A0A194XLB4)
  guanosine(46) in tRNA + S-adenosyl-L-methionine = N(7)-methylguanosine(46) in tRNA + S-adenosyl-L-homocysteine [RHEA:42708]
Other members. Genes: LY89DRAFT_714084 (A0A194XR93)
